# Cell wall organisation > hemicellulose > xyloglucan > modification and degradation > xyloglucan endotransglucosylase/hydrolase

Organism: Populus trichocarpa
Source: MapMan bin assignment (PLAZA 5.0)

Genes assigned to this bin (3):
- LOC7491169 (xyloglucan endotransglucosylase/hydrolase protein 31)
- LOC18100141 (probable xyloglucan endotransglucosylase/hydrolase protein 32)
- LOC7468802 (probable xyloglucan endotransglucosylase/hydrolase protein 32)

Identifier: 21.2.1.2.6
Parent bin: Cell wall organisation > hemicellulose > xyloglucan > modification and degradation
